Organism: Capsella grandiflora
Source: PlantRegMap
Method: promoter scan with the factor's binding motif, no further support

Genes with the motif in their promoter (210):
Cagra.1934s0002 Cagra.0799s0006 Cagra.3356s0028 Cagra.0062s0013 Cagra.2231s0022 Cagra.0050s0037 Cagra.1226s0049 Cagra.2516s0019 Cagra.6152s0001 Cagra.19062s0002 Cagra.11216s0004 Cagra.1561s0024 Cagra.3527s0033 Cagra.13365s0007 Cagra.0005s0008 Cagra.1772s0017 Cagra.2117s0050 Cagra.2383s0010 Cagra.15591s0002 Cagra.4093s0011 Cagra.4237s0003 Cagra.3467s0040 Cagra.10510s0011 Cagra.4137s0016 Cagra.16435s0020
Cagra.3744s0005 Cagra.4153s0021 Cagra.4849s0017 Cagra.10221s0019 Cagra.0736s0021 Cagra.0483s0083 Cagra.1742s0045 Cagra.2848s0041 Cagra.0686s0042 Cagra.0568s0112 Cagra.2925s0033 Cagra.0147s0013 Cagra.3641s0014 Cagra.0917s0036 Cagra.0448s0034 Cagra.1062s0020 Cagra.1632s0031 Cagra.0133s0065 Cagra.1561s0025 Cagra.2108s0008 Cagra.1671s0244 Cagra.3467s0003 Cagra.3517s0036 Cagra.4011s0002 Cagra.4497s0012
Cagra.25895s0002 Cagra.5055s0002 Cagra.3706s0009 Cagra.0897s0018 Cagra.1508s0174 Cagra.6594s0025 Cagra.16818s0001 Cagra.1968s0010 Cagra.17571s0001 Cagra.3744s0012 Cagra.15967s0001 Cagra.2515s0038 Cagra.8563s0001 Cagra.1062s0023 Cagra.1968s0043 Cagra.2793s0006 Cagra.1226s0024 Cagra.1961s0094 Cagra.10304s0020 Cagra.1062s0021 Cagra.0569s0011 Cagra.7084s0001 Cagra.4082s0021 Cagra.0004s0016 Cagra.0736s0020
Cagra.2623s0008 Cagra.5647s0021 Cagra.4849s0018 Cagra.1636s0007 Cagra.1626s0016 Cagra.1772s0030 Cagra.2098s0029 Cagra.2937s0003 Cagra.4247s0017 Cagra.3132s0025 Cagra.1262s0033 Cagra.1632s0035 Cagra.0434s0064 Cagra.4297s0004 Cagra.2117s0051 Cagra.6745s0002 Cagra.0389s0014 Cagra.0096s0031 Cagra.1968s0069 Cagra.0596s0028 Cagra.0605s0048 Cagra.2374s0048 Cagra.1508s0013 Cagra.0846s0013 Cagra.1390s0020
Cagra.5017s0014 Cagra.1508s0098 Cagra.0334s0022 Cagra.12696s0001 Cagra.14571s0010 Cagra.1361s0014 Cagra.3517s0017 Cagra.2374s0025 Cagra.3356s0090 Cagra.2600s0001 Cagra.17103s0002 Cagra.2238s0081 Cagra.0288s0002 Cagra.0824s0062 Cagra.1393s0002 Cagra.5647s0015 Cagra.0402s0033 Cagra.0926s0033 Cagra.2516s0018 Cagra.1390s0019 Cagra.0268s0012 Cagra.3517s0049 Cagra.5118s0026 Cagra.2350s0074 Cagra.0712s0011
Cagra.6777s0019 Cagra.13157s0003 Cagra.1671s0405 Cagra.1393s0001 Cagra.6160s0026 Cagra.3706s0045 Cagra.2374s0047 Cagra.5055s0001 Cagra.14069s0002 Cagra.1968s0066 Cagra.1206s0001 Cagra.2281s0012 Cagra.1062s0024 Cagra.2374s0024 Cagra.7484s0004 Cagra.0056s0024 Cagra.1508s0086 Cagra.0926s0052 Cagra.4694s0009 Cagra.0684s0034 Cagra.1398s0022 Cagra.0448s0035 Cagra.27856s0001 Cagra.2623s0009 Cagra.2236s0017
Cagra.0133s0006 Cagra.1383s0030 Cagra.0007s0088 Cagra.3135s0001 Cagra.0001s0014 Cagra.0698s0032 Cagra.8563s0002 Cagra.2848s0064 Cagra.0686s0026 Cagra.0578s0077 Cagra.5770s0010 Cagra.8193s0001 Cagra.6925s0001 Cagra.4237s0016 Cagra.1626s0015 Cagra.0404s0013 Cagra.1822s0010 Cagra.0569s0023 Cagra.0531s0010 Cagra.0062s0035 Cagra.2238s0016 Cagra.0698s0001 Cagra.0736s0001 Cagra.0701s0002 Cagra.1619s0002
Cagra.2848s0042 Cagra.0753s0035 Cagra.5770s0011 Cagra.11546s0001 Cagra.2197s0005 Cagra.4003s0026 Cagra.18107s0001 Cagra.1225s0023 Cagra.0917s0004 Cagra.1742s0009 Cagra.6133s0011 Cagra.0578s0018 Cagra.2098s0046 Cagra.0664s0070 Cagra.14571s0002 Cagra.3356s0062 Cagra.3527s0064 Cagra.3132s0024 Cagra.2673s0001 Cagra.4354s0008 Cagra.1504s0055 Cagra.3359s0008 Cagra.18493s0001 Cagra.0487s0014 Cagra.11216s0002
Cagra.4960s0005 Cagra.11220s0005 Cagra.2675s0008 Cagra.1225s0099 Cagra.6152s0002 Cagra.0228s0057 Cagra.0891s0034 Cagra.4137s0015 Cagra.0568s0074 Cagra.5647s0013

Regulon: Cagra.4686s0014 targets
